Organism: Tepidicella xavieri. Proteins placed by automatic annotation (unreviewed entries).

Member: UDP-glucose 4-epimerase (EC 5.1.3.2). Genes: DFR43_102136 (A0A4R6UNJ2)
  UDP-alpha-D-glucose = UDP-alpha-D-galactose [RHEA:22168]

Pathway: galactose metabolism (carbohydrate metabolism) in Tepidicella xavieri.
